MapMan bin: Multi-process regulation > pyrophosphate homeostasis > plastidial pyrophosphatase
Species: Eucalyptus grandis
Database: MapMan bin assignment (PLAZA 5.0)
Identifier: 27.6.2
Parent bin: Multi-process regulation > pyrophosphate homeostasis

Genes assigned to this bin (2):
- Eucgr.G01121
- LOC104453017 (soluble inorganic pyrophosphatase 6, chloroplastic)
